MapMan bin: Vesicle trafficking > ER export trafficking > protein cargo receptor activities > membrane protein cargo receptor (CNIH)
Species: Oryza sativa ssp. indica
Database: MapMan bin assignment (PLAZA 5.0)
Identifier: 22.1.2.2
Parent bin: Vesicle trafficking > ER export trafficking > protein cargo receptor activities

Genes assigned to this bin (2):
- OsR498G0611588500.01
- OsR498G1221685100.01
